Organism: Micromonospora endolithica. Proteins placed by automatic annotation (unreviewed entries).

Sub-pathway: 2-hydroxy-3-oxobutyl phosphate from D-ribulose 5-phosphate
Step 1 of 1: 3,4-dihydroxy-2-butanone-4-phosphate synthase (EC 4.1.99.12); GTP cyclohydrolase II (EC 3.5.4.25). Genes: ribBA (D7223_26815, A0A3A9YW64)
  D-ribulose 5-phosphate = (2S)-2-hydroxy-3-oxobutyl phosphate + formate + H(+) [RHEA:18457]
  GTP + 4 H2O = 2,5-diamino-6-hydroxy-4-(5-phosphoribosylamino)-pyrimidine + formate + 2 phosphate + 3 H(+) [RHEA:23704]

Sub-pathway: 5-amino-6-(D-ribitylamino)uracil from GTP
Step 1 of 4: GTP cyclohydrolase II (EC 3.5.4.25). Genes: ribA (D7223_14095, A0A3A9ZKE5)
  GTP + 4 H2O = 2,5-diamino-6-hydroxy-4-(5-phosphoribosylamino)-pyrimidine + formate + 2 phosphate + 3 H(+) [RHEA:23704]
Step 2 of 4: diaminohydroxyphosphoribosylaminopyrimidine deaminase (EC 3.5.4.26); 5-amino-6-(5-phosphoribosylamino)uracil reductase (EC 1.1.1.193). Genes: ribD (D7223_26830, A0A3A9YW08)
  2,5-diamino-6-hydroxy-4-(5-phosphoribosylamino)-pyrimidine + H2O + H(+) = 5-amino-6-(5-phospho-D-ribosylamino)uracil + NH4(+) [RHEA:21868]
  5-amino-6-(5-phospho-D-ribitylamino)uracil + NADP(+) = 5-amino-6-(5-phospho-D-ribosylamino)uracil + NADPH + H(+) [RHEA:17845]

Sub-pathway: riboflavin from 2-hydroxy-3-oxobutyl phosphate and 5-amino-6-(D-ribitylamino)uracil
Step 1 of 2: 6,7-dimethyl-8-ribityllumazine synthase (EC 2.5.1.78). Genes: ribH (D7223_26810, A0A3A9YX60)
  (2S)-2-hydroxy-3-oxobutyl phosphate + 5-amino-6-(D-ribitylamino)uracil = 6,7-dimethyl-8-(1-D-ribityl)lumazine + phosphate + 2 H2O + H(+) [RHEA:26152]

Pathway: riboflavin biosynthesis (cofactor biosynthesis) in Micromonospora endolithica.
